Organism: Magnolia biondii
Source: MapMan bin assignment (PLAZA 5.0)

Genes assigned to this bin (1):
- MBI15_g05236_MAGBIO

MapMan bin: RNA biosynthesis > RNA polymerase II-dependent transcription > transcription co-activation > TAF module shared with SAGA/TFIId complexes > component TAF5
Identifier: 15.3.4.1.1
Parent bin: RNA biosynthesis > RNA polymerase II-dependent transcription > transcription co-activation > TAF module shared with SAGA/TFIId complexes
